One subsystem of Gut microbiome atlas model msp_1869, a genome-scale metabolic model of unclassified Holdemanella (metagenomic species pangenome msp_1869): 17 reactions.
The model file names no subsystems; reactions are grouped by the subsystem or pathway that their identifiers have in BiGG, VMH, KEGG or MetaCyc, so a group may be only a fragment of its pathway.

1. Hexosaminidase, EC 3.2.1.52
   H2O + Chitobiose => 2 N-Acetyl-D-glucosamine  (cytosol)

2. CTP:N-acylneuraminate cytidylyltransferase, EC 2.7.7.43
   CTP + Neu5Ac => PPi + CMP-N-acetylneuraminate  (cytosol)

3. ATP:D-galacturonate 1-phosphotransferase, EC 2.7.1.44
   ATP + D-Galacturonate => ADP + D-Galacturonate 1-phosphate  (cytosol)

4. N-Acetyl-D-glucosamine-6-phosphate amidohydrolase, EC 3.5.1.25
   H2O + N-Acetyl-D-glucosamine 6-phosphate => Acetate + D-Glucosamine phosphate  (cytosol)

5. D-Glucosamine-6-phosphate ketol-isomerase(deaminating), EC 3.5.99.6
   H2O + D-Glucosamine phosphate <=> NH3 + D-fructose-6-phosphate  (cytosol)

6. D-Glucosamine 1-phosphate 1,6-phosphomutase, EC 5.4.2.10, 5.4.2.2
   D-Glucosamine1-phosphate <=> D-Glucosamine phosphate  (cytosol)

7. CTP:N-acylneuraminate cytidylyltransferase, EC 2.7.7.43
   CTP + NeuNGc => PPi + CMP-NeuNGc  (cytosol)

8. Acetyl-CoA:D-glucosamine-1-phosphate N-acetyltransferase, EC 2.3.1.157, 2.3.1.4
   Acetyl-CoA + D-Glucosamine1-phosphate => CoA + H+ + N-Acetyl-D-glucosamine1-phosphate  (cytosol)

9. UTP:N-acetyl-alpha-D-glucosamine-1-phosphate uridylyltransferase, EC 2.7.7.23
   UTP + N-Acetyl-D-glucosamine1-phosphate <=> PPi + UDP-N-acetylglucosamine  (cytosol)

10. UDP-N-acetyl-D-glucosamine 2-epimerase, EC 5.1.3.14
   H2O + UDP-N-acetylglucosamine => UDP + N-Acetyl-D-mannosamine  (cytosol)

11. ATP:N-acyl-D-mannosamine 6-phosphotransferase, EC 2.7.1.60
   ATP + N-Acetyl-D-mannosamine => ADP + N-Acetylmannosamine 6-phosphate  (cytosol)

12. UDP-N-acetyl-D-glucosamine 2-epimerase, EC 5.1.3.14
   UDP-N-acetylglucosamine <=> UDP-N-acetyl-D-mannosamine  (cytosol)

13. rxn01953, EC 3.1.4.-, 5.1.3.14
   H2O + UDP-N-acetyl-D-mannosamine => UDP + N-Acetyl-D-mannosamine  (cytosol)

14. Phosphoenolpyruvate:UDP-N-acetyl-D-glucosamine, EC 2.5.1.7
   UDP-N-acetylglucosamine + Phosphoenolpyruvate <=> Phosphate + H+ + UDP-N-acetylglucosamine enolpyruvate  (cytosol)

15. UDP-N-acetylmuramate:NADP+ oxidoreductase, EC 1.1.1.158
   NADH + H+ + UDP-N-acetylglucosamine enolpyruvate => NAD + UDP-MurNAc  (cytosol)

16. UDP-N-acetylmuramate:NADP+ oxidoreductase, EC 1.1.1.158
   NADPH + H+ + UDP-N-acetylglucosamine enolpyruvate => NADP + UDP-MurNAc  (cytosol)

17. rxn07476, EC 2.7.8.-
   Undecaprenylphosphate + UDP-L-Ara4FN <=> UDP + Undecaprenyl phosphate alpha-L-Ara4FN  (cytosol)

Subsystem: Amino sugar and nucleotide sugar metabolism